DTTP biosynthesis in Mytilus coruscus

Class: Pyrimidine metabolism. Proteins placed by automatic annotation (unreviewed entries).

Member: thymidylate synthase (EC 2.1.1.45). Genes: MCOR_40808 (A0A6J8DH25)
  dUMP + (6R)-5,10-methylene-5,6,7,8-tetrahydrofolate = 7,8-dihydrofolate + dTMP [RHEA:12104]
